Glycosaminoglycan degradation - Etheostoma cragini (Arkansas darter)
KEGG pathway ecra00531
Organism: Etheostoma cragini (Arkansas darter) (Eukaryotes > Animals > Fishes > other Teleostei)
Derived from the reference map by orthology, which does not show that the pathway is active here.
Class: Metabolism > Glycan biosynthesis and metabolism

Heparan sulfate degradation (module M00078, complete in this genome)
Step 1: Heparan sulfate <=> (GlcA)2 (GlcN)1 (GlcNAc)1 (LIdoA)1 (S)4. Heparan sulfate + H2O <=> Heparan sulfate + G13034 (R07811, EC 3.2.1.-). Catalysed by heparanase 2: hpse2 (117960137).
Step 2: (GlcA)2 (GlcN)1 (GlcNAc)1 (LIdoA)1 (S)4 => (GlcA)2 (GlcN)1 (GlcNAc)1 (LIdoA)1 (S)3. G13034 + H2O <=> G13035 + Sulfate (R07812, EC 3.1.6.13). Catalysed by iduronate 2-sulfatase: ids (117951985).
Step 3: (GlcA)2 (GlcN)1 (GlcNAc)1 (LIdoA)1 (S)3 => (GlcA)2 (GlcN)1 (GlcNAc)1 (S)3. G13035 + H2O <=> G13036 + L-Iduronic acid (R07813, EC 3.2.1.76). Catalysed by L-iduronidase: idua (117945160).
Step 4: (GlcA)2 (GlcN)1 (GlcNAc)1 (S)3 => (GlcA)2 (GlcN)1 (GlcNAc)1 (S)2. G13036 + H2O <=> G13037 + Sulfate (R07814, EC 3.10.1.1). Catalysed by N-sulfoglucosamine sulfohydrolase: sgsh (117959060).
Step 5: (GlcA)2 (GlcN)1 (GlcNAc)1 (S)2 => (GlcA)2 (GlcNAc)2 (S)2. Acetyl-CoA + G13037 <=> CoA + G13038 (R07815, EC 2.3.1.78). Catalysed by heparan-alpha-glucosaminide N-acetyltransferase: hgsnat (117957131), si:dkey-192p21.6 (117960080).
Step 6: (GlcA)2 (GlcNAc)2 (S)2 => (GlcA)2 (GlcNAc)1 (S)2. G13038 + H2O <=> G13039 + N-Acetyl-D-glucosamine (R07816, EC 3.2.1.50). Catalysed by alpha-N-acetylglucosaminidase: naglu (117936751).
Step 7: (GlcA)2 (GlcNAc)1 (S)2 => (GlcA)2 (GlcNAc)1 (S)1. Reaction R07817. No gene is listed for this step.
Step 8: (GlcA)2 (GlcNAc)1 (S)1 => (GlcA)1 (GlcNAc)1 (S)1. G13040 + H2O <=> G09660 + D-Glucuronate (R07818, EC 3.2.1.31). Catalysed by beta-glucuronidase: gusb (117956084).
Step 9: (GlcA)1 (GlcNAc)1 (S)1 => (GlcA)1 (GlcNAc)1. G09660 + H2O <=> G02632 + Sulfate (R07819, EC 3.1.6.14). Catalysed by N-acetylglucosamine-6-sulfatase: gnsa (117938903), gnsb (117959727).

Keratan sulfate degradation (module M00079, complete in this genome)
Step 1: Keratan sulfate => (Gal)2 (GlcNAc)2 (S)3. Reaction R07805. No gene is listed for this step.
Step 2: (Gal)2 (GlcNAc)2 (S)3 => (Gal)2 (GlcNAc)2 (S)2. G01945 + H2O <=> G01977 + Sulfate (R07806, EC 3.1.6.4). Catalysed by N-acetylgalactosamine-6-sulfatase: galns (117950807).
Step 3: (Gal)2 (GlcNAc)2 (S)2 => (Gal)1 (GlcNAc)2 (S)2. G01977 + H2O <=> G13073 + D-Galactose (R07807, EC 3.2.1.23). Catalysed by beta-galactosidase: glb1 (117955355).
Step 4: (Gal)1 (GlcNAc)2 (S)2 => (Gal)1 (GlcNAc)2 (S)1. G13073 + H2O <=> G13074 + Sulfate (R07808, EC 3.1.6.14). Catalysed by N-acetylglucosamine-6-sulfatase: gnsa, gnsb.
Step 5: (Gal)1 (GlcNAc)2 (S)1 => (Gal)1 (GlcNAc)1 (S)1. G13074 + H2O <=> G01391 + N-Acetyl-D-glucosamine (R07809, EC 3.2.1.52). Catalysed by hexosaminidase: hexa (117949516), hexb (117959276).
Alternative to steps 4-5: (Gal)1 (GlcNAc)2 (S)2 => (Gal)1 (GlcNAc)1 (S)1. G13073 + H2O <=> G01391 + N-Acetyl-D-glucosamine 6-sulfate (R07810, EC 3.2.1.52). Catalysed by hexosaminidase: hexa, hexb.

Dermatan sulfate degradation (module M00076, complete in this genome)
Step 1: Dermatan sulfate => (GalNAc)2 (GlcA)1 (LIdoA)1 (S)3. Reaction R07820. No gene is listed for this step.
Step 2: (GalNAc)2 (GlcA)1 (LIdoA)1 (S)3 => (GalNAc)2 (GlcA)1 (LIdoA)1 (S)2. G13041 + H2O <=> G13042 + Sulfate (R07821, EC 3.1.6.13). Catalysed by iduronate 2-sulfatase: ids.
Step 3: (GalNAc)2 (GlcA)1 (LIdoA)1 (S)2 => (GalNAc)2 (GlcA)1 (S)2. G13042 + H2O <=> G12336 + L-Iduronic acid (R07822, EC 3.2.1.76). Catalysed by L-iduronidase: idua.
Step 4: (GalNAc)2 (GlcA)1 (S)2 => (GalNAc)2 (GlcA)1 (S)1. G12336 + H2O <=> G13043 + Sulfate (R07823, EC 3.1.6.12). Catalysed by arylsulfatase B: arsb (117959335).
Step 5: (GalNAc)2 (GlcA)1 (S)1 => DWA-2. G13043 + H2O <=> DWA-2 + N-Acetylgalactosamine (R07824, EC 3.2.1.35). Catalysed by hyaluronoglucosaminidase: 117938381, hyal2a (117942979), hyal1 (117942981), hyal2b (117943903), si:dkey-72l14.3 (117947740), hyal4 (117949729), hyal6 (117949730), 117949735, 117949736.

Further reactions
(GalNAc)2 (GlcA)1 (S)2 => DWA-2. G12336 + H2O <=> DWA-2 + N-Acetylgalactosamine 4-sulfate (R07825, EC 3.2.1.35). Catalysed by hyaluronoglucosaminidase: 117938381, hyal2a, hyal1, hyal2b, si:dkey-72l14.3, hyal4, hyal6, 117949735, 117949736.
Hyaluronic acid => (GlcA)2 (GlcNAc)2. Hyaluronic acid + H2O <=> Hyaluronic acid + G00526 (R10905, EC 3.2.1.35). Catalysed by hyaluronoglucosaminidase: 117938381, hyal2a, hyal1, hyal2b, si:dkey-72l14.3, hyal4, hyal6, 117949735, 117949736.
(GlcA)2 (GlcNAc)2 => (GlcA)1 (GlcNAc)2. G00526 + H2O <=> G00711 + D-Glucuronate (R10830, EC 3.2.1.31). Catalysed by beta-glucuronidase: gusb.

Modules complete in this genome
Dermatan sulfate degradation (M00076)
Chondroitin sulfate degradation (M00077)
Heparan sulfate degradation (M00078)
Keratan sulfate degradation (M00079)
